A KEGG organism pathway
Organism: Cupriavidus oxalaticus (Prokaryotes > Bacteria > Betaproteobacteria > Cupriavidus)
Derived from the reference map by orthology, which does not show that the pathway is active here.

Reaction sequence 1
Step 1: L-Aspartate => 4-Phospho-L-aspartate. ATP + L-Aspartate <=> ADP + 4-Phospho-L-aspartate (R00480, EC 2.7.2.4). Catalysed by aspartate kinase: E0W60_16370.
Step 2: 4-Phospho-L-aspartate => L-Aspartate 4-semialdehyde. L-Aspartate 4-semialdehyde + Orthophosphate + NADP+ <=> 4-Phospho-L-aspartate + NADPH + H+ (R02291, EC 1.2.1.11). Catalysed by aspartate-semialdehyde dehydrogenase: asd (E0W60_22415).
Step 3: L-Aspartate 4-semialdehyde <=> L-Homoserine. L-Homoserine + NAD+ <=> L-Aspartate 4-semialdehyde + NADH + H+ (R01773, EC 1.1.1.3). Catalysed by homoserine dehydrogenase: E0W60_20805. Alternatively: L-Homoserine + NADP+ <=> L-Aspartate 4-semialdehyde + NADPH + H+ (R01775, EC 1.1.1.3). Catalysed by homoserine dehydrogenase: E0W60_20805.
Step 4: L-Homoserine => O-Phospho-L-homoserine. ATP + L-Homoserine <=> ADP + O-Phospho-L-homoserine (R01771, EC 2.7.1.39). Catalysed by homoserine kinase type II: E0W60_22975.
Step 5: O-Phospho-L-homoserine => L-Threonine. O-Phospho-L-homoserine + H2O <=> L-Threonine + Orthophosphate (R01466, EC 4.2.3.1). Catalysed by threonine synthase: E0W60_28870, E0W60_20800.

Reaction sequence 2
Step 1: 3-Phospho-D-glycerate <=> 3-Phosphonooxypyruvate. 3-Phospho-D-glycerate + NAD+ <=> 3-Phosphonooxypyruvate + NADH + H+ (R01513, EC 1.1.1.95). Catalysed by D-3-phosphoglycerate dehydrogenase / 2-oxoglutarate reductase: E0W60_02625, E0W60_29520, E0W60_30070, E0W60_09085, E0W60_27740.
Step 2: 3-Phosphonooxypyruvate <=> O-Phospho-L-serine. O-Phospho-L-serine + 2-Oxoglutarate <=> 3-Phosphonooxypyruvate + L-Glutamate (R04173, EC 2.6.1.52). Catalysed by phosphoserine aminotransferase: serC (E0W60_14455).
Step 3: O-Phospho-L-serine => L-Serine. O-Phospho-L-serine + H2O <=> L-Serine + Orthophosphate (R00582, EC 3.1.3.3). Catalysed by phosphoserine phosphatase: serB (E0W60_17180).

Reaction sequence 3
Step 1: Choline => Betaine aldehyde. Choline + Acceptor <=> Betaine aldehyde + Reduced acceptor (R01025, EC 1.1.99.1). Catalysed by choline dehydrogenase: betA (E0W60_04295).
Step 2: Betaine aldehyde => Betaine. Betaine aldehyde + NAD+ + H2O <=> Betaine + NADH + 2 H+ (R02565, EC 1.2.1.8). Catalysed by betaine-aldehyde dehydrogenase: E0W60_04290. Alternatively: Betaine aldehyde + NADP+ + H2O <=> Betaine + NADPH + 2 H+ (R02566, EC 1.2.1.8). Catalysed by betaine-aldehyde dehydrogenase: E0W60_04290.

Reaction sequence 4
Step 1: Glycine + Lipoylprotein <=> [Protein]-S8-aminomethyldihydrolipoyllysine + CO2 (R03425, EC 1.4.4.2). Catalysed by glycine cleavage system P protein (glycine dehydrogenase): gcvP (E0W60_27270).
Step 2: [Protein]-S8-aminomethyldihydrolipoyllysine + Tetrahydrofolate <=> Dihydrolipoylprotein + 5,10-Methylenetetrahydrofolate + Ammonia (R04125, EC 2.1.2.10). Catalysed by glycine cleavage system T protein (aminomethyltransferase): gcvT (E0W60_27260), E0W60_31905.
Step 3: Dihydrolipoylprotein => Lipoylprotein. Dihydrolipoylprotein + NAD+ <=> Lipoylprotein + NADH + H+ (R03815, EC 1.8.1.4). Catalysed by dihydrolipoyl dehydrogenase: lpdA (E0W60_16855), lpdA (E0W60_21105), lpdA (E0W60_32085), E0W60_10405, lpdA (E0W60_31765).
Step 4: From the substrate of step 2: Glycine + Tetrahydrofolate => Ammonia + 5,10-Methylenetetrahydrofolate. Glycine + Tetrahydrofolate + NAD+ <=> 5,10-Methylenetetrahydrofolate + Ammonia + CO2 + NADH + H+ (R01221, EC 1.4.1.27). Catalysed by glycine cleavage system P protein (glycine dehydrogenase): gcvP; dihydrolipoyl dehydrogenase: lpdA, E0W60_10405; glycine cleavage system T protein (aminomethyltransferase): gcvT, E0W60_31905; glycine cleavage system H protein: gcvH (E0W60_27265).

Further reactions
- L-Aspartate 4-semialdehyde => L-2,4-Diaminobutanoate. L-Glutamate + L-Aspartate 4-semialdehyde <=> 2-Oxoglutarate + L-2,4-Diaminobutanoate (R06977, EC 2.6.1.76). Catalysed by diaminobutyrate-2-oxoglutarate transaminase: E0W60_02395.
- Glycine <=> L-Serine. 5,10-Methylenetetrahydrofolate + Glycine + H2O <=> Tetrahydrofolate + L-Serine (R00945, EC 2.1.2.1). Catalysed by glycine hydroxymethyltransferase: E0W60_23395.
- L-Serine => Pyruvate. L-Serine <=> Pyruvate + Ammonia (R00220, EC 4.3.1.17, 4.3.1.19). Catalysed by L-serine dehydratase: E0W60_27275; threonine dehydratase: ilvA (E0W60_12720), E0W60_27945, ilvA (E0W60_22800).
- L-Cystathionine <=> L-Cysteine. L-Cystathionine + H2O <=> L-Cysteine + Ammonia + 2-Oxobutanoate (R01001, EC 4.4.1.1). Catalysed by cystathionine gamma-lyase: E0W60_35230.
- L-Threonine <=> Glycine. L-Threonine <=> Glycine + Acetaldehyde (R00751, EC 4.1.2.48). Catalysed by threonine aldolase: E0W60_35310, E0W60_23030.
- Glycine <=> L-2-Amino-3-oxobutanoic acid. Acetyl-CoA + Glycine <=> CoA + L-2-Amino-3-oxobutanoic acid (R00371, EC 2.3.1.29). Catalysed by glycine C-acetyltransferase: kbl (E0W60_08990).
- Aminoacetone => Methylglyoxal. Aminoacetone + H2O + Oxygen <=> Methylglyoxal + Ammonia + Hydrogen peroxide (R02529, EC 1.4.3.4). Catalysed by monoamine oxidase: E0W60_30680, E0W60_30750.
- Glycine <=> Glyoxylate. Glycine + 2-Oxoglutarate <=> Glyoxylate + L-Glutamate (R00372, EC 2.6.1.44). Catalysed by alanine-glyoxylate transaminase / serine-glyoxylate transaminase / serine-pyruvate transaminase: E0W60_09965.
- Glycine <=> L-Allothreonine. L-Allothreonine <=> Glycine + Acetaldehyde (R06171, EC 4.1.2.48). Catalysed by threonine aldolase: E0W60_35310, E0W60_23030.
- L-Threonine => 2-Oxobutanoate. L-Threonine <=> 2-Oxobutanoate + Ammonia (R00996, EC 4.3.1.19). Catalysed by threonine dehydratase: ilvA, E0W60_27945.
- L-Serine <=> Hydroxypyruvate. L-Serine + Pyruvate <=> Hydroxypyruvate + L-Alanine (R00585, EC 2.6.1.51). Catalysed by alanine-glyoxylate transaminase / serine-glyoxylate transaminase / serine-pyruvate transaminase: E0W60_09965.
- L-Serine <=> Glycine. L-Serine + Glyoxylate <=> Hydroxypyruvate + Glycine (R00588, EC 2.6.1.45). Catalysed by alanine-glyoxylate transaminase / serine-glyoxylate transaminase / serine-pyruvate transaminase: E0W60_09965.
- L-Serine <=> D-Serine (R00589, EC 5.1.1.10). Catalysed by amino-acid racemase: E0W60_09785.
- D-Serine <=> Pyruvate. D-Serine <=> Pyruvate + Ammonia (R00221, EC 4.3.1.18). Catalysed by D-serine dehydratase: E0W60_00235.
- L-Serine => Phosphatidylserine. CDP-diacylglycerol + L-Serine <=> CMP + Phosphatidylserine (R01800, EC 2.7.8.8). Catalysed by CDP-diacylglycerol---serine O-phosphatidyltransferase: pssA (E0W60_15415), E0W60_10515.
- L-Serine => L-Tryptophan. L-Serine + Indoleglycerol phosphate <=> L-Tryptophan + D-Glyceraldehyde 3-phosphate + H2O (R02722, EC 4.2.1.20). Catalysed by tryptophan synthase alpha chain: E0W60_22385; tryptophan synthase beta chain: trpB (E0W60_22395).
- D-Glycerate <=> Hydroxypyruvate. D-Glycerate + NAD+ <=> Hydroxypyruvate + NADH + H+ (R01388, EC 1.1.1.81). Catalysed by glyoxylate/hydroxypyruvate/2-ketogluconate reductase: E0W60_22260; glyoxylate/hydroxypyruvate reductase: E0W60_11515, E0W60_09135, E0W60_33295, E0W60_33425.
- D-Glycerate <=> Hydroxypyruvate. D-Glycerate + NADP+ <=> Hydroxypyruvate + NADPH + H+ (R01392, EC 1.1.1.79, 1.1.1.81). Catalysed by glyoxylate/hydroxypyruvate/2-ketogluconate reductase: E0W60_22260; glyoxylate/hydroxypyruvate reductase: E0W60_11515, E0W60_09135, E0W60_33295, E0W60_33425.
- D-Glycerate => 2-Phospho-D-glycerate. D-Glycerate + ATP <=> 2-Phospho-D-glycerate + ADP (R08572, EC 2.7.1.165). Catalysed by glycerate 2-kinase: E0W60_07555, E0W60_12955, E0W60_27170.
- 2-Phospho-D-glycerate <=> 3-Phospho-D-glycerate (R01518, EC 5.4.2.11). Catalysed by 2,3-bisphosphoglycerate-dependent phosphoglycerate mutase: E0W60_12235; 2,3-bisphosphoglycerate-dependent phosphoglycerate mutase: E0W60_13035.

Name of this pathway: Glycine, serine and threonine metabolism - Cupriavidus oxalaticus
KEGG pathway cox00260
Class: Metabolism > Amino acid metabolism

Modules complete in this genome
- Serine biosynthesis, glycerate-3P => serine (M00020)
- Threonine biosynthesis, aspartate => homoserine => threonine (M00018)
- Betaine biosynthesis, choline => betaine (M00555)
- Glycine cleavage system (M00621)
